L-homocysteine biosynthesis in Thermopolyspora flexuosa

Class: Amino-acid biosynthesis. Proteins placed by automatic annotation (unreviewed entries).

Sub-pathway: L-homocysteine from S-adenosyl-L-homocysteine
Step 1 of 1: adenosylhomocysteinase (EC 3.13.2.1). Genes: ahcY (FHX40_3583, A0A543J1X2), ahcY (FHX40_3582, A0A543J214)
  S-adenosyl-L-homocysteine + H2O = L-homocysteine + adenosine [RHEA:21708]
